Polypeptide chain elongation in Flavobacterium alvei

Class: Protein biosynthesis. Proteins placed by automatic annotation (unreviewed entries).

Other members. Genes: efp (C3L50_12225, A0A2S5A8F5)
